Organism: Roseibium hamelinense. Proteins placed by automatic annotation (unreviewed entries).

Sub-pathway: (R)-lactate from methylglyoxal
Step 2 of 2: hydroxyacylglutathione hydrolase (EC 3.1.2.6). Genes: gloB (JM93_03231, A0A562SN39)
  an S-(2-hydroxyacyl)glutathione + H2O = a 2-hydroxy carboxylate + glutathione + H(+) [RHEA:21864]

Pathway: methylglyoxal degradation (secondary metabolite metabolism) in Roseibium hamelinense.
